sesamin biosynthesis

Organism: Zea mays B97
Source: MaizeGDB_E2P2_B97 E2P2 pathway table (computationally predicted pathway/genome database)

Reactions in order:
1. 4 coniferyl alcohol + dioxygen => 4 coniferyl alcohol radical + 2 H2O (EC 1.10.3.2; RXN-17351)
   enzyme: laccase, encoded by Zm00018ab012790, Zm00018ab014570, Zm00018ab017930, Zm00018ab021680, Zm00018ab117230, Zm00018ab118470, Zm00018ab131390, Zm00018ab152390, Zm00018ab152400, Zm00018ab152820, Zm00018ab152850, Zm00018ab152860, Zm00018ab153860, Zm00018ab155850, Zm00018ab170620, Zm00018ab171560, Zm00018ab174500, Zm00018ab202000, Zm00018ab202800, Zm00018ab225140, Zm00018ab260730, Zm00018ab265160, Zm00018ab303540, Zm00018ab312240, Zm00018ab325880, Zm00018ab338260, Zm00018ab355070, Zm00018ab385480, Zm00018ab386160, Zm00018ab427870, Zm00018ab452910
2. 2 coniferyl alcohol + hydrogen peroxide => 2 coniferyl alcohol radical + 2 H2O (EC 1.11.1.7; RXN-17352)
   enzyme: peroxidase, encoded by Zm00018ab001710, Zm00018ab004500, Zm00018ab010190, Zm00018ab010210, Zm00018ab010220, Zm00018ab010420, Zm00018ab013910, Zm00018ab018830, Zm00018ab018840, Zm00018ab018850, Zm00018ab018870, Zm00018ab018880, Zm00018ab021840, Zm00018ab023050, Zm00018ab025220, Zm00018ab026810, Zm00018ab026970, Zm00018ab038610, Zm00018ab045540, Zm00018ab045550, Zm00018ab049640, Zm00018ab060560, Zm00018ab060590, Zm00018ab069840, Zm00018ab070240, Zm00018ab078090, Zm00018ab078110, Zm00018ab078130, Zm00018ab078140, Zm00018ab082680, Zm00018ab085260, Zm00018ab091430, Zm00018ab098210, Zm00018ab105040, Zm00018ab112930, Zm00018ab112940, Zm00018ab112950, Zm00018ab114270, Zm00018ab114280, Zm00018ab121370, Zm00018ab132460, Zm00018ab132750, Zm00018ab133930, Zm00018ab133940, Zm00018ab133960, Zm00018ab135050, Zm00018ab135120, Zm00018ab143250, Zm00018ab144880, Zm00018ab144900, Zm00018ab155970, Zm00018ab162670, Zm00018ab174320, Zm00018ab187490, Zm00018ab202380, Zm00018ab202890, Zm00018ab202900, Zm00018ab207750, Zm00018ab212960, Zm00018ab215700, Zm00018ab222730, Zm00018ab231350, Zm00018ab233300, Zm00018ab234280, Zm00018ab235390, Zm00018ab235410, Zm00018ab235420, Zm00018ab235450, Zm00018ab243650, Zm00018ab248540, Zm00018ab248560, Zm00018ab248600, Zm00018ab248630, Zm00018ab250590, Zm00018ab261280, Zm00018ab264270, Zm00018ab272090, Zm00018ab277690, Zm00018ab289780, Zm00018ab294550, Zm00018ab294930, Zm00018ab295970, Zm00018ab296010, Zm00018ab305680, Zm00018ab305690, Zm00018ab312400, Zm00018ab312410, Zm00018ab312430, Zm00018ab312440, Zm00018ab319360, Zm00018ab327330, Zm00018ab328650, Zm00018ab331050, Zm00018ab331140, Zm00018ab337660, Zm00018ab341600, Zm00018ab344700, Zm00018ab344710, Zm00018ab344720, Zm00018ab344730, Zm00018ab344750, Zm00018ab344760, Zm00018ab344780, Zm00018ab344790, Zm00018ab346440, Zm00018ab346450, Zm00018ab346460, Zm00018ab346470, Zm00018ab348210, Zm00018ab349040, Zm00018ab349340, Zm00018ab349350, Zm00018ab354440, Zm00018ab357260, Zm00018ab357270, Zm00018ab358980, Zm00018ab366290, Zm00018ab367840, Zm00018ab372320, Zm00018ab372340, Zm00018ab372350, Zm00018ab399360, Zm00018ab399370, Zm00018ab400680, Zm00018ab401750, Zm00018ab401760, Zm00018ab401770, Zm00018ab408830, Zm00018ab408850, Zm00018ab411850, Zm00018ab413360, Zm00018ab417940, Zm00018ab417960, Zm00018ab421910, Zm00018ab430190, Zm00018ab431980, Zm00018ab437700, Zm00018ab437710, Zm00018ab437740, Zm00018ab437750, Zm00018ab437790, Zm00018ab437810, Zm00018ab437820, Zm00018ab437830, Zm00018ab437840, Zm00018ab437850, Zm00018ab443360, Zm00018ab446840, Zm00018ab452610, Zm00018ab455870
3. 2 coniferyl alcohol radical => (+)-pinoresinol (EC 1.10.3.-; RXN-8677)
   no enzyme is linked to this step in the database
   follows step 1
4. H+ + (+)-pinoresinol + NADPH + dioxygen => (+)-piperitol + NADP+ + 2 H2O (EC 1.14.13; RXN-8695)
   no enzyme is linked to this step in the database
5. H+ + (+)-piperitol + NADPH + dioxygen => (+)-sesamin + NADP+ + 2 H2O (EC 1.14.13; RXN-8696)
   no enzyme is linked to this step in the database
6. 2 (+)-sesamin + dioxygen => 2 (+)-sesamolin (EC 1; RXN-8705)
   no enzyme is linked to this step in the database
7. 2 (+)-piperitol + dioxygen => 2 (+)-sesamolinol (EC 1; RXN-8703)
   no enzyme is linked to this step in the database
   follows step 4
8. 2 (+)-sesamolinol + dioxygen => 2 (+)-sesamolin + 2 H2O (EC 1; RXN-8704)
   no enzyme is linked to this step in the database

Genes (181): Zm00018ab012790, Zm00018ab014570, Zm00018ab017930, Zm00018ab021680, Zm00018ab117230, Zm00018ab118470, Zm00018ab131390, Zm00018ab152390, Zm00018ab152400, Zm00018ab152820, Zm00018ab152850, Zm00018ab152860, Zm00018ab153860, Zm00018ab155850, Zm00018ab170620, Zm00018ab171560, Zm00018ab174500, Zm00018ab202000, Zm00018ab202800, Zm00018ab225140, Zm00018ab260730, Zm00018ab265160, Zm00018ab303540, Zm00018ab312240, Zm00018ab325880, Zm00018ab338260, Zm00018ab355070, Zm00018ab385480, Zm00018ab386160, Zm00018ab427870, Zm00018ab452910, Zm00018ab001710, Zm00018ab004500, Zm00018ab010190, Zm00018ab010210, Zm00018ab010220, Zm00018ab010420, Zm00018ab013910, Zm00018ab018830, Zm00018ab018840, Zm00018ab018850, Zm00018ab018870, Zm00018ab018880, Zm00018ab021840, Zm00018ab023050, Zm00018ab025220, Zm00018ab026810, Zm00018ab026970, Zm00018ab038610, Zm00018ab045540, Zm00018ab045550, Zm00018ab049640, Zm00018ab060560, Zm00018ab060590, Zm00018ab069840, Zm00018ab070240, Zm00018ab078090, Zm00018ab078110, Zm00018ab078130, Zm00018ab078140, Zm00018ab082680, Zm00018ab085260, Zm00018ab091430, Zm00018ab098210, Zm00018ab105040, Zm00018ab112930, Zm00018ab112940, Zm00018ab112950, Zm00018ab114270, Zm00018ab114280, Zm00018ab121370, Zm00018ab132460, Zm00018ab132750, Zm00018ab133930, Zm00018ab133940, Zm00018ab133960, Zm00018ab135050, Zm00018ab135120, Zm00018ab143250, Zm00018ab144880, Zm00018ab144900, Zm00018ab155970, Zm00018ab162670, Zm00018ab174320, Zm00018ab187490, Zm00018ab202380, Zm00018ab202890, Zm00018ab202900, Zm00018ab207750, Zm00018ab212960, Zm00018ab215700, Zm00018ab222730, Zm00018ab231350, Zm00018ab233300, Zm00018ab234280, Zm00018ab235390, Zm00018ab235410, Zm00018ab235420, Zm00018ab235450, Zm00018ab243650, Zm00018ab248540, Zm00018ab248560, Zm00018ab248600, Zm00018ab248630, Zm00018ab250590, Zm00018ab261280, Zm00018ab264270, Zm00018ab272090, Zm00018ab277690, Zm00018ab289780, Zm00018ab294550, Zm00018ab294930, Zm00018ab295970, Zm00018ab296010, Zm00018ab305680, Zm00018ab305690, Zm00018ab312400, Zm00018ab312410, Zm00018ab312430, Zm00018ab312440, Zm00018ab319360, Zm00018ab327330, Zm00018ab328650, Zm00018ab331050, Zm00018ab331140, Zm00018ab337660, Zm00018ab341600, Zm00018ab344700, Zm00018ab344710, Zm00018ab344720, Zm00018ab344730, Zm00018ab344750, Zm00018ab344760, Zm00018ab344780, Zm00018ab344790, Zm00018ab346440, Zm00018ab346450, Zm00018ab346460, Zm00018ab346470, Zm00018ab348210, Zm00018ab349040, Zm00018ab349340, Zm00018ab349350, Zm00018ab354440, Zm00018ab357260, Zm00018ab357270, Zm00018ab358980, Zm00018ab366290, Zm00018ab367840, Zm00018ab372320, Zm00018ab372340, Zm00018ab372350, Zm00018ab399360, Zm00018ab399370, Zm00018ab400680, Zm00018ab401750, Zm00018ab401760, Zm00018ab401770, Zm00018ab408830, Zm00018ab408850, Zm00018ab411850, Zm00018ab413360, Zm00018ab417940, Zm00018ab417960, Zm00018ab421910, Zm00018ab430190, Zm00018ab431980, Zm00018ab437700, Zm00018ab437710, Zm00018ab437740, Zm00018ab437750, Zm00018ab437790, Zm00018ab437810, Zm00018ab437820, Zm00018ab437830, Zm00018ab437840, Zm00018ab437850, Zm00018ab443360, Zm00018ab446840, Zm00018ab452610, Zm00018ab455870

Identifier: PWY-5469
Pathway class: Lignan Biosynthesis
Linked pathways: (+)-pinoresinol -> matairesinol biosynthesis
Evidence in the reference record: computational

Summary (from the reference record of this pathway):
General background: (+)-Sesamin belongs to the furofuran group of lignans and is widespread among vascular plants. Sesamum indicum is broadly cultivated throughout the world because it contains high amounts of sesame oil in its seeds, a natural product which is highly valued because of its antioxidant properties. It has been found that these properties can be attributed to the furfuran lignans present in this oil such as piperitol, sesamin and sesamolin. There are many biological effects reported that connect to (+)-sesamin and derivatives thereof which are beneficial for humans from the viewpoint of health care. (+)-Sesamin was shown to provide protection against liver damage [PMID 12617602], decreased lipid peroxidation [PMID 14598914] as a result of elevating the concentration of vitamin E [PMID 11983822], and exhibited anti-inflammatory effects [PMID 10966903] and inhibition of vascular superoxide production [PMID 14646174]. About the pathway: All the lignans that are formed during the course of (+)-sesamin biosynthesis can be found in later phases of the seed development but not in leaves or early stages of seed development indicating a narrow window of corresponding biosynthetic activities [PMID 16785429]. The enzymatic activity successively converting (+)-pinoresinol to (+)-piperitol and (+)-sesamin has been identified in microsomes of Sesamum indicum seeds. The enzyme, a cytochrome P450-dependent monooxygenase (CYP81Q1) catalyzes the methylenedioxy bridge formation on different aromatic rings on both ends of (+)-pinoresinol, hence acting as a bifunctional protein [PMID 16785429]. The cloning of the gene and characterization of the enzyme provided insight into the mode of action and dismissed the previously proposed mechanism of two independently acting cytochrome P450's involved in those steps. Alternative routes that circumvent (+)-sesamin and form (+)-sesamolin via (+)-sesamolinol have been proposed but remain to be experimentally verified (Lewis et al. 1999 - Lewis99, Kato et al. 1998 - Kato98).
